TRNA-queuosine biosynthesis in Corynebacterium otitidis ATCC 51513

Class: tRNA modification. Proteins placed by automatic annotation (unreviewed entries).

Member: tRNA-guanosine(34) preQ1 transglycosylase (EC 2.4.2.29). Genes: tgt (HMPREF9719_01663, I7JWS4)
  7-aminomethyl-7-carbaguanine + guanosine(34) in tRNA = 7-aminomethyl-7-carbaguanosine(34) in tRNA + guanine [RHEA:24104]
